Organism: Pisum sativum
Source: MapMan bin assignment (PLAZA 5.0)

Genes assigned to this bin (5):
Psat7g161400, Psat1g071360, Psat5g301240, Psat6g012480, Psat4g150600

MapMan bin: Protein biosynthesis > ribosome biogenesis > small ribosomal subunit (SSU) > SSU proteome > component RPS28
Identifier: 17.1.3.1.30
Parent bin: Protein biosynthesis > ribosome biogenesis > small ribosomal subunit (SSU) > SSU proteome
